Subunit: WDR82
Organism: Homo sapiens

Predicted complexes listed under this subunit:
1. FSCN1, WDR82 [hu.MAP]
2. UBE2M, FSCN1, WDR82 [hu.MAP]
3. WDR82, GLOD4 [hu.MAP, hu.MAP2]
4. CASP6, ATP11A, WDR82 [hu.MAP3]
5. UCHL1, ULK3, WDR82 [Havugimana2012]
6. UBE2M, PITPNA, FSCN1, WDR82 [hu.MAP]
7. TOX4, MKI67, WDR82, PPP1R10 [hu.MAP2]
8. TOX4, WDR82, PPP1R10 [hu.MAP2, hu.MAP3]
9. CSRP1, UBE2M, FSCN1, WDR82, CELF1 [hu.MAP]
10. GRID2IP, PPP1R37, TOX4, MIX23, WDR82 [hu.MAP3]
11. ATMIN, TOX4, SF1, MIX23, CAPN13, WDR82, PPP1R10, RSPH9, ZC3H4 [hu.MAP3]
12. PCF11, CSTF2, PPP1CC, PAPOLA, CPSF1, CSTF3, FIP1L1, WDR82, RBBP6, CLP1, WDR33, SSU72, CPSF2, CPSF3, ZC3H4 [Compleat, NetworkBlast]
13. PCF11, CPSF4, CSTF2, PAPOLA, PPP1CB, CPSF1, CSTF3, FIP1L1, WDR82, RBBP6, CLP1, WDR33, SSU72, CPSF2, CPSF3 [Compleat, NetworkBlast]